# Vesicle trafficking > Golgi-ER retrograde trafficking > vesicle tethering > COG tethering complex > component COG5

Organism: Oryza brachyantha
Source: MapMan bin assignment (PLAZA 5.0)

Genes assigned to this bin (1):
- OB05G22480

Identifier: 22.2.3.1.5
Parent bin: Vesicle trafficking > Golgi-ER retrograde trafficking > vesicle tethering > COG tethering complex
